L-leucine biosynthesis in Corynebacterium sanguinis

Class: Amino-acid biosynthesis. Proteins placed by automatic annotation (unreviewed entries).

Sub-pathway: L-leucine from 3-methyl-2-oxobutanoate
Step 1 of 4: 2-isopropylmalate synthase (EC 2.3.3.13). Genes: leuA (H0H28_02800, A0A6I7R7S3)
  3-methyl-2-oxobutanoate + acetyl-CoA + H2O = (2S)-2-isopropylmalate + CoA + H(+) [RHEA:21524]
Step 2 of 4: 3-isopropylmalate dehydratase (EC 4.2.1.33). Genes: leuD (H0H28_06260, A0A838WRI7), leuC (H0H28_06265, A0A838WVW2)
  (2R,3S)-3-isopropylmalate = (2S)-2-isopropylmalate [RHEA:32287]
Step 3 of 4: 3-isopropylmalate dehydrogenase (EC 1.1.1.85). Genes: leuB (H0H28_03135, A0A838X0W2)
  (2R,3S)-3-isopropylmalate + NAD(+) = 4-methyl-2-oxopentanoate + CO2 + NADH [RHEA:32271]
Step 4 of 4: branched-chain-amino-acid transaminase (EC 2.6.1.42). Genes: H0H28_05960 (A0A838WP44)
  L-isoleucine + 2-oxoglutarate = (S)-3-methyl-2-oxopentanoate + L-glutamate [RHEA:24801]
  L-leucine + 2-oxoglutarate = 4-methyl-2-oxopentanoate + L-glutamate [RHEA:18321]
  L-valine + 2-oxoglutarate = 3-methyl-2-oxobutanoate + L-glutamate [RHEA:24813]
